Organism: Canis lupus familiaris
Source: Rat Genome Database Pathway Ontology annotations
Evidence codes: ISO sequence orthology

Genes annotated directly (6):
- NCOA2 (nuclear receptor coactivator 2): ISO PMID:23759327
- AR (androgen receptor): ISO PMID:18008377
- NCOR2 (nuclear receptor corepressor 2): ISO PMID:23759327
- PTEN (phosphatase and tensin homolog): ISO PMID:18008377
- PIK3CA (phosphatidylinositol-4,5-bisphosphate 3-kinase catalytic subunit alpha): ISO PMID:23759327
- TP53 (tumor protein p53): ISO PMID:23759327

Pathway: prostate cancer pathway
Prostate cancer is a frequent form of cancer in men over the age of fifty. It is usually asymptomatic but when in an advanced stage, it may spread to other parts of the body, causing symptoms others than those sometimes observed. Several susceptibility as well as defective genes have been identified.
Identifier: PW:0000609
Synonyms: familial prostate cancer pathway; hereditary prostate cancer pathway; malignant tumor of the prostate pathway; prostatic cancer pathway
Parent terms: is a urogenital cancer pathway
